Gut microbiome atlas model msp_1208: Glycerophospholipid metabolism
Organism: unclassified Lactobacillus (metagenomic species pangenome msp_1208)
11 reactions.
The model file names no subsystems; reactions are grouped by the subsystem or pathway that their identifiers have in BiGG, VMH, KEGG or MetaCyc, so a group may be only a fragment of its pathway.

1. sn-Glycerol-3-phosphate:NAD+ 2-oxidoreductase, EC 1.1.1.8, 1.1.1.94, 1.1.1.261
   NADH + H+ + Glycerone-phosphate => NAD + Glycerol-3-phosphate  (cytosol)

2. CDPdiacylglycerol:sn-glycerol-3-phosphate 3-phosphatidyltransferase, EC 2.7.8.5
   Glycerol-3-phosphate + CDP-diacylglycerol => CMP + Phosphatidylglycerophosphate  (cytosol)

3. sn-Glycero-3-phosphocholine glycerophosphohydrolase, EC 3.1.4.2, 3.1.4.46
   H2O + Glycerophosphocholine => Glycerol-3-phosphate + Choline  (cytosol)

4. sn-Glycero-3-phosphoethanolamine glycerophosphohydrolase, EC 3.1.4.2, 3.1.4.46
   H2O + Glycerophosphoethanolamine => Glycerol-3-phosphate + Aminoethanol  (cytosol)

5. CTP:choline-phosphate cytidylyltransferase, EC 2.7.7.15
   CTP + Phosphocholine <=> PPi + CDPcholine  (cytosol)

6. Geranylgeranyl diphosphate:sn-3-O-(geranylgeranyl)glycerol, EC 2.5.1.42
   Geranylgeranyl diphosphate + sn-3-O-(Geranylgeranyl)glycerol 1-phosphate <=> PPi + 2,3-Bis-O-(geranylgeranyl)glycerol 1-phosphate  (cytosol)

7. CTP:phosphatidate cytidyltransferase, EC 2.7.7.41
   CTP + 1,2-diacyl-sn-glycerol 3-phosphate <=> PPi + CDP-diacylglycerol  (cytosol)

8. cardiolipin synthase, EC 2.7.8.-
   2 Phosphatidylglycerol <=> Glycerol + Cardiolipin  (cytosol)

9. S-Adenosyl-L-methionine:phosphatidyl-N-methylethanolamine, EC 2.1.1.71
   S-Adenosyl-homocysteine + H+ + Lecithin => S-Adenosyl-L-methionine + Phosphatidyl-N-dimethylethanolamine  (cytosol)

10. S-Adenosyl-L-methionine:phosphatidylethanolamine N-methyltransferase, EC 2.1.1.17
   S-Adenosyl-L-methionine + Phosphatidylethanolamine => S-Adenosyl-homocysteine + H+ + Phosphatidyl-N-methylethanolamine  (cytosol)

11. S-Adenosyl-L-methionine:phosphatidyl-N-methylethanolamine, EC 2.1.1.71
   S-Adenosyl-L-methionine + Phosphatidyl-N-methylethanolamine <=> S-Adenosyl-homocysteine + Phosphatidyl-N-dimethylethanolamine  (cytosol)